DUMP biosynthesis in Streptomyces zagrosensis

Class: Pyrimidine metabolism. Proteins placed by automatic annotation (unreviewed entries).

Sub-pathway: dUMP from dCTP
Step 1 of 1: dCTP deaminase (dUMP-forming) (EC 3.5.4.30). Genes: dcd (FHS42_000895, A0A7W9UXM1)
  dCTP + 2 H2O = dUMP + NH4(+) + diphosphate [RHEA:19205]

Sub-pathway: dUMP from dCTP (dUTP route)
Step 2 of 2: dUTP diphosphatase (EC 3.6.1.23). Genes: dut (FHS42_004689, A0A7W9V001)
  dUTP + H2O = dUMP + diphosphate + H(+) [RHEA:10248]
